Type VIII secretion system in Dokdonia 4H-3-7-5

Genome GCF_000212355.1 (Bacteroidota); 2 of 4 orthologous groups present.

- CsgE, Type VIII secretion (curli biogenesis) periplasmic component CsgE (COG6060): KRODI_RS00710 (WP_083811785.1, 247 aa)
- CsgF, Type VIII secretion (curli biogenesis) assembly factor CsgF (COG6061): KRODI_RS00705 (WP_013749641.1, 134 aa)
Not found in this genome: CsgA (COG6058), CsgC (COG6059)
